A KEGG organism pathway
Organism: Moschus berezovskii (Chinese forest musk deer) (Eukaryotes > Animals > Mammals > Artiodactyla)
Genes are placed on KEGG's reference pathway by orthology. The organism may not use every step.

## Interactions and regulation (reference wiring, genes placed by orthology)
  Key: -> activation, -| inhibition, => induced expression, =| repressed expression, --- binding, -+- dissociation, ..> indirect effect, -/- lost interaction, ... state change.
  Dopamine -> DRD1
  Amfetamine (INN) -| MAOB/MAOA
  PRKCA/PRKCB/PRKCG -> SLC6A3
  SLC6A3 --- STX1A
  L-Glutamate -> GRIN1 group (GRIN1, GRIN2A, GRIN2B, GRIN2C, GRIN2D, GRIN3B); GRIA1 group (GRIA1, GRIA2, GRIA3, GRIA4)
  Calcium cation --- CALM2 group (CALM2, CALM3, CALML6, CALM1, CALML4, 129550549 [CALM], 129551800 [CALM], 129554732 [CALM], 129555444 [CALM], 129562351 [CALM], 129563274 [CALM], 129563997 [CALM], 129564337 [CALM])
  CALM2 group -> CAMK2B group (CAMK2B, CAMK2G, CAMK2A, CAMK2D, CAMK4)
  CAMK2B group -> CREB1 group (CREB1, ATF2, ATF4, CREB3L4, CREB3L2, CREB3L1, CREB3, CREB3L3, CREB5, ATF6B, 129540547 [ATF4])
  CREB1 group => PDYN; ARC; FOS
  Amfetamine (INN) -> TH
  Amfetamine (INN) -> CAMK2G group (CAMK2B, CAMK2G, CAMK2A, CAMK2D)
  CAMK2G group -> SLC6A3
  DRD1 -> GNAS/129561531 [GNAS]
  GNAS/129561531 [GNAS] -> ADCY5
  ADCY5 -> 3',5'-Cyclic AMP
  3',5'-Cyclic AMP -> PRKACB/PRKACA
  PRKACB/PRKACA -> GRIA1 group; GRIN1 group; CACNA1C/CACNA1D (phosphorylation)
  PPP1R1B -| PPP1CB group (PPP1CB, PPP1CC, PPP1CA, 129537845 [PPP1C])
  PPP1CB group -| CREB1 group (dephosphorylation)
  CALM2 group -> PPP3CB group (PPP3CB, PPP3CC, PPP3CA, PPP3R1)
  CREB1 group => FOSB
  FOSB --- JUN; SIRT1; HDAC1 group (HDAC1, HDAC2, 129540795 [HDAC1_2], 129547056 [HDAC1_2], 129554506 [HDAC1_2], 129555979 [HDAC1_2], 129563241 [HDAC1_2])
  FOSB =| FOS
  SIRT1 =| FOS
  HDAC1 group =| FOS

## Genes
  MAOB (129535063): amine oxidase [flavin-containing] B [K00274; EC 1.4.3.4]
  MAOA (129564412): amine oxidase [flavin-containing] A [K00274; EC 1.4.3.4]
  TH (129548408): tyrosine 3-monooxygenase [K00501; EC 1.14.16.2]
  DDC (129552836): aromatic-L-amino-acid decarboxylase [K01593; EC 4.1.1.28, 4.1.1.105]
  CALM2 (129539293): calmodulin-2 isoform X1 [K02183]
  CALM3 (129546635): calmodulin-3 [K02183]
  129550549: calmodulin-1-like [K02183]
  CALML6 (129550970): LOW QUALITY PROTEIN: calmodulin-like protein 6 [K02183]
  129551800: calmodulin-1-like [K02183]
  129554732: uncharacterized protein LOC129554732 [K02183]
  129555444: calmodulin-like [K02183]
  129562351: calmodulin-1-like [K02183]
  CALM1 (129562550): calmodulin-1 isoform X1 [K02183]
  CALML4 (129562982): LOW QUALITY PROTEIN: calmodulin-like protein 4 [K02183]
  129563274: calmodulin-1-like [K02183]
  129563997: calmodulin-like [K02183]
  129564337: calmodulin-1-like [K02183]
  PRKCA (129544793): protein kinase C alpha type isoform X1 [K02677; EC 2.7.11.13]
  DRD1 (129563245): D(1A) dopamine receptor [K04144]
  PRKACB (129540637): cAMP-dependent protein kinase catalytic subunit beta isoform X1 [K04345; EC 2.7.11.11]
  PRKACA (129558401): cAMP-dependent protein kinase catalytic subunit alpha isoform X1 [K04345; EC 2.7.11.11]
  PPP3CB (129555711): serine/threonine-protein phosphatase 2B catalytic subunit beta isoform isoform X1 [K04348; EC 3.1.3.16]
  PPP3CC (129556888): serine/threonine-protein phosphatase 2B catalytic subunit gamma isoform isoform X1 [K04348; EC 3.1.3.16]
  PPP3CA (129562133): protein phosphatase 3 catalytic subunit alpha isoform X1 [K04348; EC 3.1.3.16]
  ATF4 (129536687): cyclic AMP-dependent transcription factor ATF-4 [K04374]
  129540547: LOW QUALITY PROTEIN: cyclic AMP-dependent transcription factor ATF-4-like [K04374]
  FOS (129563123): protein c-Fos [K04379]
  JUN (129540610): transcription factor Jun [K04448]
  ATF2 (129537505): cyclic AMP-dependent transcription factor ATF-2 isoform X1 [K04450]
  CAMK2B (129552563): calcium/calmodulin-dependent protein kinase type II subunit beta isoform X1 [K04515; EC 2.7.11.17]
  CAMK2G (129555700): calcium/calmodulin-dependent protein kinase type II subunit gamma isoform X1 [K04515; EC 2.7.11.17]
  CAMK2A (129558512): calcium/calmodulin-dependent protein kinase type II subunit alpha [K04515; EC 2.7.11.17]
  CAMK2D (129562150): calcium/calmodulin-dependent protein kinase type II subunit delta isoform X1 [K04515; EC 2.7.11.17]
  STX1A (129545621): syntaxin-1A isoform X1 [K04560]
  GNAS (129561499): guanine nucleotide-binding protein G(s) subunit alpha isoforms short isoform X1 [K04632]
  129561531: neuroendocrine secretory protein 55 [K04632]
  CACNA1C (129535727): voltage-dependent L-type calcium channel subunit alpha-1C [K04850]
  CACNA1D (129547932): voltage-dependent L-type calcium channel subunit alpha-1D isoform X1 [K04851]
  SLC6A3 (129553081): sodium-dependent dopamine transporter [K05036]
  GRIA1 (129559020): glutamate receptor 1 isoform X1 [K05197]
  GRIA2 (129542260): glutamate receptor 2 [K05198]
  GRIA3 (129564201): glutamate receptor 3 [K05199]
  GRIA4 (129554234): glutamate receptor 4 [K05200]
  GRIN1 (129539066): glutamate receptor ionotropic, NMDA 1 [K05208]
  GRIN2A (129545368): glutamate receptor ionotropic, NMDA 2A [K05209]
  GRIN2B (129536255): glutamate receptor ionotropic, NMDA 2B [K05210]
  GRIN2C (129538079): glutamate receptor ionotropic, NMDA 2C isoform X1 [K05211]
  GRIN2D (129546598): glutamate receptor ionotropic, NMDA 2D [K05212]
  GRIN3B (129558929): glutamate receptor ionotropic, NMDA 3B [K05214]
  CAMK4 (129559029): calcium/calmodulin-dependent protein kinase type IV isoform X1 [K05869; EC 2.7.11.17]
  CREB1 (129538457): cyclic AMP-responsive element-binding protein 1 isoform X1 [K05870]
  HDAC1 (129537916): histone deacetylase 1 isoform X1 [K06067; EC 3.5.1.98]
  129540795: histone deacetylase 2-like [K06067; EC 3.5.1.98]
  129547056: histone deacetylase 1-like [K06067; EC 3.5.1.98]
  129554506: histone deacetylase 1-like [K06067; EC 3.5.1.98]
  129555979: histone deacetylase 2-like [K06067; EC 3.5.1.98]
  HDAC2 (129560927): histone deacetylase 2 [K06067; EC 3.5.1.98]
  129563241: histone deacetylase 2-like [K06067; EC 3.5.1.98]
  PPP3R1 (129539040): calcineurin subunit B type 1 [K06268]
  129537845: serine/threonine-protein phosphatase PP1-gamma catalytic subunit [K06269; EC 3.1.3.16]
  PPP1CB (129539892): serine/threonine-protein phosphatase PP1-beta catalytic subunit [K06269; EC 3.1.3.16]
  PPP1CC (129542802): serine/threonine-protein phosphatase PP1-gamma catalytic subunit [K06269; EC 3.1.3.16]
  PPP1CA (129548700): serine/threonine-protein phosphatase PP1-alpha catalytic subunit isoform X1 [K06269; EC 3.1.3.16]
  ADCY5 (129536585): adenylate cyclase type 5 [K08045; EC 4.6.1.1]
  SLC18A2 (129555318): synaptic vesicular amine transporter [K08155]
  SLC18A1 (129557342): chromaffin granule amine transporter [K08155]
  FOSB (129546669): protein FosB isoform X1 [K09029]
  CREB5 (129552502): cyclic AMP-responsive element-binding protein 5 isoform X1 [K09047]
  CREB3L4 (129540564): cyclic AMP-responsive element-binding protein 3-like protein 4 isoform X1 [K09048]
  CREB3L2 (129552685): cyclic AMP-responsive element-binding protein 3-like protein 2 isoform X1 [K09048]
  CREB3L1 (129554794): cyclic AMP-responsive element-binding protein 3-like protein 1 isoform X1 [K09048]
  CREB3 (129556793): cyclic AMP-responsive element-binding protein 3 isoform X1 [K09048]
  CREB3L3 (129559023): cyclic AMP-responsive element-binding protein 3-like protein 3 [K09048]
  ATF6B (129543841): cyclic AMP-dependent transcription factor ATF-6 beta [K09049]
  SIRT1 (129555789): NAD-dependent protein deacetylase sirtuin-1 [K11411; EC 2.3.1.286]
  PPP1R1B (129544354): protein phosphatase 1 regulatory subunit 1B [K15494]
  PDYN (129560687): proenkephalin-B [K15840]
  ARC (129560514): activity-regulated cytoskeleton-associated protein [K15867]
  PRKCB (129545462): protein kinase C beta type isoform X1 [K19662; EC 2.7.11.13]
  PRKCG (129546400): protein kinase C gamma type [K19663; EC 2.7.11.13]

The pathway described above: Amphetamine addiction - Moschus berezovskii (Chinese forest musk deer)
KEGG pathway mbez05031
Class: Human Diseases > Substance dependence
